Organism: Utricularia gibba
Source: MapMan bin assignment (PLAZA 5.0)

Genes assigned to this bin (2):
- unitig_37.g11904
- unitig_85.g27224

MapMan bin: Cell cycle organisation > mitosis and meiosis > sister chromatid separation > spindle assembly checkpoint machinery > checkpoint protein (MAD3/BUBR1)
Identifier: 13.3.4.5.5
Parent bin: Cell cycle organisation > mitosis and meiosis > sister chromatid separation > spindle assembly checkpoint machinery
